Fatty acid degradation - Gaopeijia maritima
KEGG pathway gmt00071
Organism: Gaopeijia maritima (Prokaryotes > Bacteria > Gemmatimonadota > Gaopeijia)
The steps and any description are KEGG's general ones. This genome's genes are matched to them by orthology.
Only part of this genome's gene assignments is listed here.
Class: Metabolism > Lipid metabolism

beta-Oxidation (module M00087, complete in this genome):
(1) Palmitoyl-CoA => trans-Hexadec-2-enoyl-CoA. Palmitoyl-CoA + FAD <=> trans-Hexadec-2-enoyl-CoA + FADH2 (R01279, EC 1.3.3.6). Catalysed by acyl-CoA oxidase: V3331_09960.
(2) trans-Hexadec-2-enoyl-CoA <=> (S)-3-Hydroxyhexadecanoyl-CoA. Reaction R04738.
(3) (S)-3-Hydroxyhexadecanoyl-CoA <=> 3-Oxopalmitoyl-CoA. Reaction R04737.
(4) 3-Oxopalmitoyl-CoA <=> Tetradecanoyl-CoA + Acetyl-CoA. Tetradecanoyl-CoA + Acetyl-CoA <=> CoA + 3-Oxopalmitoyl-CoA (R03991, EC 2.3.1.16). Catalysed by acetyl-CoA acyltransferase: fadI (V3331_14070).
(5) Tetradecanoyl-CoA => trans-Tetradec-2-enoyl-CoA. Tetradecanoyl-CoA + FAD <=> trans-Tetradec-2-enoyl-CoA + FADH2 (R03990, EC 1.3.3.6). Catalysed by acyl-CoA oxidase: V3331_09960.
(6) trans-Tetradec-2-enoyl-CoA <=> (S)-3-Hydroxytetradecanoyl-CoA. Reaction R04740.
(7) (S)-3-Hydroxytetradecanoyl-CoA <=> 3-Oxotetradecanoyl-CoA. Reaction R04739.
(8) 3-Oxotetradecanoyl-CoA <=> Lauroyl-CoA + Acetyl-CoA. Lauroyl-CoA + Acetyl-CoA <=> CoA + 3-Oxotetradecanoyl-CoA (R03858, EC 2.3.1.16). Catalysed by acetyl-CoA acyltransferase: fadI.
(9) Lauroyl-CoA => 2-trans-Dodecenoyl-CoA. Lauroyl-CoA + FAD <=> 2-trans-Dodecenoyl-CoA + FADH2 (R03857, EC 1.3.3.6). Catalysed by acyl-CoA oxidase: V3331_09960.
(10) 2-trans-Dodecenoyl-CoA <=> (S)-3-Hydroxydodecanoyl-CoA. Reaction R04170.
(11) (S)-3-Hydroxydodecanoyl-CoA <=> 3-Oxododecanoyl-CoA. Reaction R04741.
(12) 3-Oxododecanoyl-CoA <=> Decanoyl-CoA + Acetyl-CoA. Decanoyl-CoA + Acetyl-CoA <=> CoA + 3-Oxododecanoyl-CoA (R04742, EC 2.3.1.16). Catalysed by acetyl-CoA acyltransferase: fadI.
(13) Decanoyl-CoA => trans-Dec-2-enoyl-CoA. Decanoyl-CoA + FAD <=> trans-Dec-2-enoyl-CoA + FADH2 (R04754, EC 1.3.3.6). Catalysed by acyl-CoA oxidase: V3331_09960.
(14) trans-Dec-2-enoyl-CoA <=> (S)-Hydroxydecanoyl-CoA. Reaction R04744.
(15) (S)-Hydroxydecanoyl-CoA <=> 3-Oxodecanoyl-CoA. Reaction R04743.
(16) 3-Oxodecanoyl-CoA <=> Octanoyl-CoA + Acetyl-CoA. Octanoyl-CoA + Acetyl-CoA <=> CoA + 3-Oxodecanoyl-CoA (R03778, EC 2.3.1.16). Catalysed by acetyl-CoA acyltransferase: fadI.
(17) Octanoyl-CoA => trans-Oct-2-enoyl-CoA. Octanoyl-CoA + FAD <=> trans-Oct-2-enoyl-CoA + FADH2 (R03777, EC 1.3.3.6). Catalysed by acyl-CoA oxidase: V3331_09960.
(18) trans-Oct-2-enoyl-CoA <=> (S)-3-Hydroxyoctanoyl-CoA. Reaction R04746.
(19) (S)-3-Hydroxyoctanoyl-CoA <=> 3-Oxooctanoyl-CoA. Reaction R04745.
(20) 3-Oxooctanoyl-CoA <=> Hexanoyl-CoA + Acetyl-CoA. Hexanoyl-CoA + Acetyl-CoA <=> CoA + 3-Oxooctanoyl-CoA (R04747, EC 2.3.1.16). Catalysed by acetyl-CoA acyltransferase: fadI.
(21) Hexanoyl-CoA => trans-Hex-2-enoyl-CoA. Hexanoyl-CoA + FAD <=> trans-Hex-2-enoyl-CoA + FADH2 (R04751, EC 1.3.3.6). Catalysed by acyl-CoA oxidase: V3331_09960.
(22) trans-Hex-2-enoyl-CoA <=> (S)-Hydroxyhexanoyl-CoA. Reaction R04749.
(23) (S)-Hydroxyhexanoyl-CoA <=> 3-Oxohexanoyl-CoA. Reaction R04748.
(24) 3-Oxohexanoyl-CoA <=> Butanoyl-CoA + Acetyl-CoA. Acetyl-CoA + Butanoyl-CoA <=> CoA + 3-Oxohexanoyl-CoA (R01177, EC 2.3.1.16, 2.3.1.9). Catalysed by acetyl-CoA C-acetyltransferase: V3331_08210; acetyl-CoA acyltransferase: fadI.
(25) Butanoyl-CoA => Crotonoyl-CoA. Butanoyl-CoA + FAD <=> FADH2 + Crotonoyl-CoA (R01175, EC 1.3.3.6). Catalysed by acyl-CoA oxidase: V3331_09960.
(26) Crotonoyl-CoA <=> (S)-3-Hydroxybutanoyl-CoA. Reaction R03026.
(27) (S)-3-Hydroxybutanoyl-CoA <=> Acetoacetyl-CoA. Reaction R01975.
(28) Acetoacetyl-CoA <=> Acetyl-CoA. 2 Acetyl-CoA <=> CoA + Acetoacetyl-CoA (R00238, EC 2.3.1.16, 2.3.1.9). Catalysed by acetyl-CoA C-acetyltransferase: V3331_08210; acetyl-CoA acyltransferase: fadI.

Further reactions:
  Hexadecanoic acid <=> Palmitoyl-CoA. ATP + Hexadecanoic acid + CoA <=> AMP + Palmitoyl-CoA + Diphosphate (R01280, EC 6.2.1.3). Catalysed by long-chain-fatty-acid---CoA ligase: V3331_17715.
  Glutaryl-CoA => Crotonoyl-CoA. Glutaryl-CoA + FAD <=> FADH2 + Crotonoyl-CoA + CO2 (R02487, EC 1.3.8.6). Catalysed by glutaryl-CoA dehydrogenase: V3331_17950.
  Aldehyde <=> Fatty acid. Aldehyde + NAD+ + H2O <=> Fatty acid + NADH + H+ (R00631, EC 1.2.1.3). Catalysed by aldehyde dehydrogenase (NAD+): V3331_06005.

Modules complete in this genome:
  beta-Oxidation, acyl-CoA synthesis (M00086)
  beta-Oxidation (M00087)
